A KEGG organism pathway
Organism: Paenibacillus lentus (Prokaryotes > Bacteria > Bacilli > Paenibacillus)
Derived from the reference map by orthology, which does not show that the pathway is active here.

Reaction sequence 1
1) 5-Phospho-alpha-D-ribose 1-diphosphate <=> 1-(5-Phospho-D-ribosyl)-ATP. 1-(5-Phospho-D-ribosyl)-ATP + Diphosphate <=> ATP + 5-Phospho-alpha-D-ribose 1-diphosphate (R01071, EC 2.4.2.17). Catalysed by ATP phosphoribosyltransferase: EIM92_03885; ATP phosphoribosyltransferase regulatory subunit: EIM92_03890.
2) 1-(5-Phospho-D-ribosyl)-ATP => Phosphoribosyl-AMP. 1-(5-Phospho-D-ribosyl)-ATP + H2O <=> Phosphoribosyl-AMP + Diphosphate (R04035, EC 3.6.1.31). Catalysed by phosphoribosyl-AMP cyclohydrolase / phosphoribosyl-ATP pyrophosphohydrolase: EIM92_03855.
3) Phosphoribosyl-AMP => 5-(5-Phospho-D-ribosylaminoformimino)-1-(5-phosphoribosyl)-imidazole-4-carboxamide. Phosphoribosyl-AMP + H2O <=> 5-(5-Phospho-D-ribosylaminoformimino)-1-(5-phosphoribosyl)-imidazole-4-carboxamide (R04037, EC 3.5.4.19). Catalysed by phosphoribosyl-AMP cyclohydrolase / phosphoribosyl-ATP pyrophosphohydrolase: EIM92_03855.
4) 5-(5-Phospho-D-ribosylaminoformimino)-1-(5-phosphoribosyl)-imidazole-4-carboxamide <=> N-(5'-Phospho-D-1'-ribulosylformimino)-5-amino-1-(5''-phospho-D-ribosyl)-4-imidazolecarboxamide (R04640, EC 5.3.1.16). Catalysed by phosphoribosylformimino-5-aminoimidazole carboxamide ribotide isomerase: hisA (EIM92_03865).
5) N-(5'-Phospho-D-1'-ribulosylformimino)-5-amino-1-(5''-phospho-D-ribosyl)-4-imidazolecarboxamide => D-erythro-1-(Imidazol-4-yl)glycerol 3-phosphate. N-(5'-Phospho-D-1'-ribulosylformimino)-5-amino-1-(5''-phospho-D-ribosyl)-4-imidazolecarboxamide + L-Glutamine <=> D-erythro-1-(Imidazol-4-yl)glycerol 3-phosphate + 1-(5'-Phosphoribosyl)-5-amino-4-imidazolecarboxamide + L-Glutamate (R04558, EC 4.3.2.10). Catalysed by imidazole glycerol-phosphate synthase subunit HisF: hisF (EIM92_03860); imidazole glycerol-phosphate synthase subunit HisH: hisH (EIM92_03870).
6) D-erythro-1-(Imidazol-4-yl)glycerol 3-phosphate => 3-(Imidazol-4-yl)-2-oxopropyl phosphate. D-erythro-1-(Imidazol-4-yl)glycerol 3-phosphate <=> 3-(Imidazol-4-yl)-2-oxopropyl phosphate + H2O (R03457, EC 4.2.1.19). Catalysed by imidazoleglycerol-phosphate dehydratase: hisB (EIM92_03875).
7) 3-(Imidazol-4-yl)-2-oxopropyl phosphate <=> L-Histidinol phosphate. L-Histidinol phosphate + 2-Oxoglutarate <=> 3-(Imidazol-4-yl)-2-oxopropyl phosphate + L-Glutamate (R03243, EC 2.6.1.9). Catalysed by histidinol-phosphate aminotransferase: EIM92_14300.
8) L-Histidinol phosphate => L-Histidinol. L-Histidinol phosphate + H2O <=> L-Histidinol + Orthophosphate (R03013, EC 3.1.3.15). Catalysed by histidinol-phosphatase (PHP family): hisJ (EIM92_03850), EIM92_21255.
9) L-Histidinol => L-Histidinal. L-Histidinol + NAD+ <=> L-Histidinal + NADH + H+ (R03012, EC 1.1.1.23). Catalysed by histidinol dehydrogenase: hisD (EIM92_03880).
10) L-Histidinal => L-Histidine. L-Histidinal + H2O + NAD+ <=> L-Histidine + NADH + H+ (R01163, EC 1.1.1.23). Catalysed by histidinol dehydrogenase: hisD.

Further reactions
* Imidazole-4-acetaldehyde => Imidazole-4-acetate. Imidazole-4-acetaldehyde + NAD+ + H2O <=> Imidazole-4-acetate + NADH + H+ (R04065, EC 1.2.1.3). Catalysed by aldehyde dehydrogenase (NAD+): EIM92_16485.

The pathway described above: Histidine metabolism - Paenibacillus lentus
KEGG pathway plen00340
Class: Metabolism > Amino acid metabolism

Modules complete in this genome
* Histidine biosynthesis, PRPP => histidine (M00026)
